Organism: Spirodela polyrhiza
Source: MapMan bin assignment (MapMan store resource 545)

Genes assigned to this bin (1):
- spipo5g0076100

MapMan bin: RNA biosynthesis > RNA polymerase I-dependent transcription > transcription termination factor (TTF1)
Identifier: 15.2.6
Parent bin: RNA biosynthesis > RNA polymerase I-dependent transcription
